Wybutosine-tRNA(Phe) biosynthesis in Pelodiscus sinensis

Class: tRNA modification. Proteins placed by automatic annotation (unreviewed entries).

Member: tRNA(Phe) 7-[(3-amino-3-carboxypropyl)-4-demethylwyosine(37)-N(4)]-methyltransferase (EC 2.1.1.282). Genes: ENSPSIG00000008432.1 (K7FMH8)
  4-demethyl-7-[(3S)-3-amino-3-carboxypropyl]wyosine(37) in tRNA(Phe) + S-adenosyl-L-methionine = 7-[(3S)-3-amino-3-carboxypropyl]wyosine(37) in tRNA(Phe) + S-adenosyl-L-homocysteine + H(+) [RHEA:36635]
Member: tRNA(Phe) [7-(3-amino-3-carboxypropyl)wyosine(37)-O]-methyltransferase (EC 2.1.1.290); tRNA(Phe) {7-[3-amino-3-(methoxycarbonyl)propyl]wyosine(37)-N}-methoxycarbonyltransferase (EC 2.3.1.231). Genes: ENSPSIG00000012307.1 (K7G0I1)
  7-[(3S)-3-amino-3-carboxypropyl]wyosine(37) in tRNA(Phe) + S-adenosyl-L-methionine = 7-[(3S)-(3-amino-3-methoxycarbonyl)propyl]wyosine(37) in tRNA(Phe) + S-adenosyl-L-homocysteine [RHEA:36903]
  7-[(3S)-(3-amino-3-methoxycarbonyl)propyl]wyosine(37) in tRNA(Phe) + S-adenosyl-L-methionine + CO2 = wybutosine(37) in tRNA(Phe) + S-adenosyl-L-homocysteine + 2 H(+) [RHEA:37119]
Member: tRNA(Phe) {7-[3-amino-3-(methoxycarbonyl)propyl]wyosine(37)-N}-methoxycarbonyltransferase (EC 2.3.1.231); tRNA(Phe) [7-(3-amino-3-carboxypropyl)wyosine(37)-O]-methyltransferase (EC 2.1.1.290). Genes: ENSPSIG00000012307.1 (K7G0F9)
  7-[(3S)-(3-amino-3-methoxycarbonyl)propyl]wyosine(37) in tRNA(Phe) + S-adenosyl-L-methionine + CO2 = wybutosine(37) in tRNA(Phe) + S-adenosyl-L-homocysteine + 2 H(+) [RHEA:37119]
  7-[(3S)-3-amino-3-carboxypropyl]wyosine(37) in tRNA(Phe) + S-adenosyl-L-methionine = 7-[(3S)-(3-amino-3-methoxycarbonyl)propyl]wyosine(37) in tRNA(Phe) + S-adenosyl-L-homocysteine [RHEA:36903]
Other members. Genes: ENSPSIG00000014671.1 (K7G8C1)
